Organism: Oryzomicrobium terrae. Proteins placed by automatic annotation (unreviewed entries).

Sub-pathway: lipid IV(A) from (3R)-3-hydroxytetradecanoyl-[acyl-carrier-protein] and UDP-N-acetyl-alpha-D-glucosamine
Step 1 of 6: acyl-[acyl-carrier-protein]--UDP-N-acetylglucosamine O-acyltransferase (EC 2.3.1.129). Genes: lpxA (OTERR_15540, A0A5C1E7X6)
  a (3R)-hydroxyacyl-[ACP] + UDP-N-acetyl-alpha-D-glucosamine = a UDP-3-O-[(3R)-3-hydroxyacyl]-N-acetyl-alpha-D-glucosamine + holo-[ACP] [RHEA:67812]
Step 2 of 6: UDP-3-O-acyl-N-acetylglucosamine deacetylase (EC 3.5.1.108). Genes: lpxC (OTERR_25200, A0A5C1EAR3)
  a UDP-3-O-[(3R)-3-hydroxyacyl]-N-acetyl-alpha-D-glucosamine + H2O = a UDP-3-O-[(3R)-3-hydroxyacyl]-alpha-D-glucosamine + acetate [RHEA:67816]
Step 4 of 6: UDP-2,3-diacylglucosamine diphosphatase (EC 3.6.1.54). Genes: lpxH (OTERR_10620, A0A5C1E8I0)
  UDP-2-N,3-O-bis[(3R)-3-hydroxytetradecanoyl]-alpha-D-glucosamine + H2O = 2-N,3-O-bis[(3R)-3-hydroxytetradecanoyl]-alpha-D-glucosaminyl 1-phosphate + UMP + 2 H(+) [RHEA:25213]
Step 6 of 6: tetraacyldisaccharide 4'-kinase (EC 2.7.1.130). Genes: lpxK (OTERR_21430, A0A5C1EAG5)
  a lipid A disaccharide + ATP = a lipid IVA + ADP + H(+) [RHEA:67840]

Pathway: lipid IV(A) biosynthesis (glycolipid biosynthesis) in Oryzomicrobium terrae.
